Pyruvate metabolism in Stenotrophomonas panacihumi JCM 16536
Subsystem of EMBL GEMs Stenotrophomonas panacihumi JCM 16536, a genome-scale metabolic model of Stenotrophomonas panacihumi JCM 16536. It holds 11 reactions and 11 genes.
The model file names no subsystems; reactions are grouped by the subsystem or pathway that their identifiers have in BiGG, VMH, KEGG or MetaCyc, so a group may be only a fragment of its pathway.

1. Acetate kinase (ACKr), EC 2.7.2.15
   Acetate + ATP <=> Acetyl phosphate + ADP  (cytosol)
   Genes: WP_057648736.1

2. Phosphotransacetylase (PTAr), EC 2.3.1.8
   Acetyl-CoA + Phosphate <=> Acetyl phosphate + CoA  (cytosol)

3. Acetyl-CoA synthetase (ACS), EC 6.2.1.1
   Acetate + ATP + CoA => Acetyl-CoA + AMP + Diphosphate  (cytosol)
   Genes: WP_057645554.1

4. Succinyl-CoA:acetate CoA transferase (SUCOAACTr), EC 2.8.3.18
   Acetate + Succinyl-CoA <=> Acetyl-CoA + Succinate  (cytosol)
   Genes: WP_057646181.1

5. Aldose reductase (acetol) (ALR3)
   Acetol + H+ + NADPH => (S)-Propane-1,2-diol + NADP+  (cytosol)

6. D-Lactaldehyde NAD+ oxidoreductase (glutathione-formylating) (LALDO)
   Reduced glutathione + D-Lactaldehyde + NAD+ <=> H+ + (R)-S-Lactoylglutathione + NADH  (cytosol)
   Genes: WP_057646837.1

7. D-lactate dehydrogenase (LDH_D), EC 1.1.1.28
   D-Lactate + NAD+ <=> H+ + NADH + Pyruvate  (cytosol)
   Genes: WP_057643833.1 or WP_057644679.1

8. Sodium transport out via ABC system (NAabcO), EC 3.6.3.15, 3.6.3.7
   ATP [cytosol] + H2O [cytosol] + Sodium [cytosol] => ADP [cytosol] + H+ [cytosol] + Phosphate [cytosol] + Sodium [extracellular space]
   Genes: WP_057645319.1 and WP_057645683.1

9. Oxaloacetate decarboxylase (OAADC), EC 4.1.1.3
   H+ + Oxaloacetate => CO2 + Pyruvate  (cytosol)
   Genes: WP_057643575.1

10. Alcohol dehydrogenase  reverse rxn  acetaldehyde   ethanol (ALCD2ir), EC 1.1.1.71
   Acetaldehyde + H+ + NADH => Ethanol + NAD+  (cytosol)
   Genes: WP_057646793.1 or WP_057648441.1

11. Alcohol dehydrogenase (ethanol) (ALCD2x), EC 1.1.1.71
   Ethanol + NAD+ <=> Acetaldehyde + H+ + NADH  (cytosol)
   Genes: WP_057646793.1 or WP_057646837.1 or WP_057648441.1